Organism: Actinoplanes octamycinicus. Proteins placed by automatic annotation (unreviewed entries).

Member. Genes: BJY16_006306 (A0A7W7MAC6)
  C-terminal L-cysteinyl-[HypE protein] + carbamoyl phosphate + ATP + H2O = C-terminal S-carboxamide-L-cysteinyl-[HypE protein] + AMP + phosphate + diphosphate + H(+) [RHEA:55636]

Pathway: [NiFe] hydrogenase maturation (protein modification) in Actinoplanes octamycinicus.
